Protoheme biosynthesis in Sphingomonas melonis TY

Class: Porphyrin-containing compound metabolism. Proteins placed by automatic annotation (unreviewed entries).

Sub-pathway: protoheme from protoporphyrin-IX
Step 1 of 1: protoporphyrin ferrochelatase (EC 4.98.1.1); coproporphyrin ferrochelatase (EC 4.99.1.9). Genes: hemH (AVM11_04705, A0A175Y4H9)
  heme b + 2 H(+) = protoporphyrin IX + Fe(2+) [RHEA:22584]
  Fe-coproporphyrin III + 2 H(+) = coproporphyrin III + Fe(2+) [RHEA:49572]
